UDP-α-D-glucuronate biosynthesis (from myo-inositol)

Organism: Helianthus annuus
Source: SunflowerCyc enzyme list, placed on PMN pathways by enzyme name (computationally predicted pathway/genome database)

Identifier: PWY-4841
Synonyms: UDP-D-GlcA biosynthesis; UDP-D-glucuronic acid biosynthesis; inositol oxidation pathway
Pathway class: Cyclitol Degradation; UDP-sugar Biosynthesis
Linked pathways: UDP-α-D-glucuronate -> UDP-α-D-galacturonate biosynthesis I (from UDP-D-glucuronate) -> UDP-α-D-xylose biosynthesis
Evidence in the reference record: experimental
References: PMID 14976233, 15660207, 11554483, 5570433

Summary (from the reference record of this pathway):
General Background In plants, a large amount of the cell-wall biomass is derived from the precursor UDP-glucuronate (UDP-GlcA) through the complex interconversion of nucleotide sugars (for review see [PMID 15134748]). UDP-GlcA is converted to a number of other sugars including UDP-galacturonate, UDP-xylose and UDP-arabinose. UDP-GlcA is synthesized in plants via two independent routes. The more predominant route involves the direct oxidation of UDP-glucose by UDP-glucose dehydrogenase (see UDP-α-D-glucose + H2O + 2 NAD+ => UDP-α-D-glucuronate + 2 NADH + 3 H+). A second pathway (this pathway) however has been described in plants and relies on the oxygenation of myo-inositol. Free myo-inositol is synthesized from glucose-6-phosphate, phytate or acquired from exogenous sources. Key Notes on the Enzymes: Within the inositol oxygenase pathway, myo-inositol is converted into free GlcA by myo-inositol oxygenase (MIOX, EC 1.13.99.1). This enzyme is a key committing step in the pathway as it catalyzes the thermodynamically irreversible oxygenative cleavage of myo-inositol to GlcA. The second step of the pathway involves the conversion of GlcA into GlcA 1-phosphate. This reaction is catalyzed by a glucuronokinase in the presence of ATP and Mg2+. This catalytic activity has been reported in several plants (for example, Zea mays, Nicotiana tabacum, and Glycine max ). It was first characterized in more detail only in Phaseolus aureus and Lilium longifolium [PMID 192151, 13661996], but work on the latter enzyme eventually allowed for the identification of a full-length functional glucuronokinase in Arabidopsis thaliana [PMID 19951951]. The last step of the pathway is catalyzed by enzymes with UDP-glucuronate pyrophosphate activity. One enzyme partially purified from barley seedlings was shown to catalyze the conversion of GlcA 1-phosphate into UDP-GlcA [PMID 5570433]. The study of this enzyme suggested that the production of UDP-GlcA from myo-inositol might be the predominant route in young barley seedlings. A second enzyme isolated from pea sprouts was also shown to catalyze this reaction. Interestingly, this enzyme was able to convert a wide range of monosaccharides 1-phosphate to their activated UDP-sugar form. This enzyme was postulated to be involved in the formation of UDP-sugars at the end of salvage pathways in higher plants [PMID 15326166].

Reactions in order:
1. dioxygen + myo-inositol => aldehydo-D-glucuronate + H+ + H2O (EC 1.13.99.1; MYO-INOSITOL-OXYGENASE-RXN)
   enzyme: myo-inositol oxygenase, encoded by HanXRQChr04g0111101, HanXRQChr04g0111091, HanXRQChr13g0419041, HanXRQChr13g0418101, HanXRQChr13g0418111, HanXRQChr06g0172121
2. D-glucopyranuronate + ATP => α-D-glucuronate 1-phosphate + ADP + H+ (EC 2.7.1.43; GLUCURONOKINASE-RXN)
   enzyme: glucuronokinase, encoded by HanXRQChr17g0548651, HanXRQChr17g0548641
3. H+ + α-D-glucuronate 1-phosphate + UTP <=> UDP-α-D-glucuronate + diphosphate (EC 2.7.7.44; 2.7.7.44-RXN)
   enzyme: glucuronate-1-phosphate uridylyltransferase, encoded by HanXRQChr07g0188591, HanXRQChr14g0452241, HanXRQChr02g0055521

Genes (11): HanXRQChr04g0111101, HanXRQChr04g0111091, HanXRQChr13g0419041, HanXRQChr13g0418101, HanXRQChr13g0418111, HanXRQChr06g0172121, HanXRQChr17g0548651, HanXRQChr17g0548641, HanXRQChr07g0188591, HanXRQChr14g0452241, HanXRQChr02g0055521
